Exopolysaccharide biosynthesis - Streptomyces peucetius subsp. caesius
KEGG pathway speu00543
Organism: Streptomyces peucetius subsp. caesius (Prokaryotes > Bacteria > Actinomycetota > Streptomyces)
The steps and any description are KEGG's general ones. This genome's genes are matched to them by orthology.
Class: Metabolism > Glycan biosynthesis and metabolism

Genes:
  CGZ69_24680: undecaprenyl-phosphate alpha-N-acetylglucosaminyl 1-phosphate transferase [K02851; EC 2.7.8.33, 2.7.8.35]
